brassinosteroid biosynthesis II

Organism: Miscanthus sinensis
Source: MsinensisCyc enzyme list, placed on PMN pathways by enzyme name (computationally predicted pathway/genome database)

Reactions in order:
1. campesterol => campest-4-en-3β-ol (EC 5.3.3.1; RXN-709)
   no enzyme is linked to this step in the database
2. campest-4-en-3β-ol + NAD+ => campest-4-en-3-one + NADH + H+ (EC 1.1.1.357; RXN-710)
   no enzyme is linked to this step in the database
3. H+ + campest-4-en-3-one + dioxygen + NADPH => (22α)-hydroxy-campest-4-en-3-one + H2O + NADP+ (EC 1.14.13; RXN-4231)
   enzyme: campest-4-en-3-one hydroxylase, encoded by Misin11G106400, MisinT532600, Misin02G405400, Misin12G113500, Misin07G386500, Misin07G386700, Misin01G423900
4. H+ + campesterol + dioxygen + NADPH => (22α)-hydroxy-campesterol + H2O + NADP+ (EC 1.14.13; RXN-4225)
   enzyme: campesterol,NADPH:oxygen oxidoreductase, encoded by Misin11G106400, MisinT532600, Misin02G405400, Misin12G113500, Misin07G386500, Misin07G386700, Misin01G423900
5. (22α)-hydroxy-campesterol + an oxidized electron carrier => (22α)-hydroxy-campest-4-en-3-one + a reduced two electron carrier (EC 1.1.99; RXN-4226)
   no enzyme is linked to this step in the database
6. H+ + (22α)-hydroxy-campest-4-en-3-one + NADPH => (22S,24R)-22-hydroxy-5α-ergostan-3-one + NADP+ (EC 1.3.1; RXN-4229)
   no enzyme is linked to this step in the database
   follows step 3
7. H+ + campest-4-en-3-one + NADPH => (5α)-campestan-3-one + NADP+ (EC 1.3.1; RXN-711)
   no enzyme is linked to this step in the database
   follows step 2
8. H+ + (5α)-campestan-3-one + dioxygen + NADPH => (22S,24R)-22-hydroxy-5α-ergostan-3-one + H2O + NADP+ (EC 1.14.13; RXN-4230)
   no enzyme is linked to this step in the database
9. (22S,24R)-22-hydroxy-5α-ergostan-3-one + a reduced two electron carrier => 6-deoxocathasterone + an oxidized electron carrier (EC 1.1; RXN-4228)
   no enzyme is linked to this step in the database
   follows step 6
10. (5α)-campestan-3-one + a reduced two electron carrier => campestanol + an oxidized electron carrier (EC 1.1; RXN-712)
   no enzyme is linked to this step in the database
   follows step 7
11. H+ + campestanol + dioxygen + NADPH => 6-deoxocathasterone + H2O + NADP+ (EC 1.14.13; RXN-773)
   enzyme: campestanol hydroxylase, encoded by Misin11G106400, MisinT532600, Misin02G405400, Misin12G113500, Misin07G386500, Misin07G386700, Misin01G423900
12. 6-deoxocathasterone + dioxygen + a reduced two electron carrier => 6-deoxoteasterone + H2O + an oxidized electron carrier (EC 1.14.99; RXN-774)
   enzyme: 6-deoxocathasterone hydroxylase, encoded by Misin15G054600, Misin09G018700
   follows step 9
13. 6-deoxoteasterone + an oxidized electron carrier => 3-dehydro-6-deoxoteasterone + a reduced two electron carrier (EC 1.1; RXN-775)
   no enzyme is linked to this step in the database
14. (22S,24R)-22-hydroxy-5α-ergostan-3-one + dioxygen + NADPH + H+ => 3-dehydro-6-deoxoteasterone + NADP+ + H2O (EC 1.14.13.112; RXN-11101)
   enzyme: (22S)-22-hydroxy-5alpha-campestan-3-one C-23 hydroxylase, encoded by Misin05G032800, Misin17G089200, Misin16G085100
   follows step 6
15. H+ + (22α)-hydroxy-campest-4-en-3-one + NADPH + dioxygen => (22R,23R)-22,23-dihydroxy-campest-4-en-3-one + NADP+ + H2O (EC 1.14.13; RXN-11530)
   enzyme: (22S)-22-hydroxy-campest-4-en-3-one C-23 hydroxylase, encoded by Misin05G032800, Misin17G089200, Misin16G085100
   follows step 5
16. H+ + (22α)-hydroxy-campesterol + NADPH + dioxygen => (22R,23R)-22,23-dihydroxycampesterol + NADP+ + H2O (EC 1.14.13; RXN-11529)
   enzyme: (22S)-22-hydroxy-campesterol C-23 hydroxylase, encoded by Misin05G032800, Misin17G089200, Misin16G085100
   follows step 4
17. (22R,23R)-22,23-dihydroxycampesterol + an oxidized electron carrier => (22R,23R)-22,23-dihydroxy-campest-4-en-3-one + a reduced two electron carrier (EC 1.1.99; RXN-11533)
   no enzyme is linked to this step in the database
18. (22R,23R)-22,23-dihydroxy-campest-4-en-3-one + a reduced two electron carrier => 3-dehydro-6-deoxoteasterone + an oxidized electron carrier (EC 1.1; RXN-11534)
   no enzyme is linked to this step in the database
   follows step 15
19. 3-dehydro-6-deoxoteasterone + a reduced two electron carrier => 6-deoxotyphasterol + an oxidized electron carrier (EC 1.1; RXN-776)
   no enzyme is linked to this step in the database
   follows step 14, 13
20. a reduced two electron carrier + (22S,24R)-22-hydroxy-5α-ergostan-3-one => 3-epi-6-deoxocathasterone + an oxidized electron carrier (EC 1.1.99; RXN-11532)
   no enzyme is linked to this step in the database
   follows step 6
21. H+ + 3-epi-6-deoxocathasterone + NADPH + dioxygen => 6-deoxotyphasterol + NADP+ + H2O (EC 1.14.13; RXN-11531)
   enzyme: 3-epi-6-deoxocathasterone C-23 hydroxylase, encoded by Misin05G032800, Misin17G089200, Misin16G085100

Genes (12): Misin11G106400, MisinT532600, Misin02G405400, Misin12G113500, Misin07G386500, Misin07G386700, Misin01G423900, Misin15G054600, Misin09G018700, Misin05G032800, Misin17G089200, Misin16G085100

Identifier: PWY-2582
Synonyms: brassinosteroid biosynthesis - C-22 oxidation branch
Pathway class: Brassinosteroid Biosynthesis
Part of: superpathway of C28 brassinosteroid biosynthesis
Linked pathways: 6-deoxotyphasterol -> brassinosteroid biosynthesis I
Evidence in the reference record: experimental
References: PMID 10377996, 12376657, 17138693

Summary (from the reference record of this pathway):
Brassinosteroids are steroidal hormones that regulate the growth and development of plants. Brassinosteroids are C27, C28 and C29 steroids depending on their C-24 alkyl substituents. More than 50 free, naturally occurring brassinosteroids have been identified in plants, of which brassinolide (BL) is the most biologically active C28, and together with its C28 congeners, is distributed widely in the plant kingdom [PMID 15012241]. The biosynthesis pathway of brassinolide was initially elucidated using cultured Catharanthus roseus cells. Extensive metabolic studies suggested parallel-branched brassinolide pathways, namely the early and late C-6 oxidation pathways [PMID 14502988]. It has been proposed that the late C-6 oxidation pathway plays a predominant role in the light, whereas the early C-6 oxidation pathway is dominant in the dark (see brassinosteroid biosynthesis I) [PMID 10982435]. Recent studies suggest that there is a crosstalk between these parallel pathways, implying that they are not totally autonomous. The operation of an early C-22 oxidation branch of the brassinosteroid biosynthetic pathway has also been demonstrated [PMID 12376657]. The existence of this alternative biosynthesis branch has been postulated from the study of the Arabidopsis thaliana sax1 and det2 mutants. This novel bypass pathway is composed of C22-hydroxylated compounds. The sax1 phenotype could be rescued by application of synthetic 22α-hydroxy-campest-4-en-3-one and 22α-hydroxy-5α-campestan-3-one. These compounds have since been detected in planta [PMID 12376657, 11489171]. This C22α-hydroxy pathway seems to be active in the dark as, under those conditions, its compounds can also phenotypically restore dwf4 and det2 [PMID 10377996]. The Arabidopsis DWF4 which encodes a CYP90B1 monooxygenase was subsequently cloned. In vitro kinetic analysis showed that the Km value for campesterol was 9 times lower than that for campestanol, and that the catalytic efficiency (Kcat/Km) for campesterol was 325 times higher than that for campestanol [PMID 16460510]. In Arabidopsis seedlings, the concentration of campesterol was found to be 58 times higher than that of campestanol. Taken together it suggests that campesterol is the major substrate of CYP90B1 and that the C-22 hydroxylation branch is the main route of brassinosteroid biosynthesis in plants (at least in Arabidopsis) [PMID 16460510]. Additional shortcuts by C-23 hydroxylation have also been detected recently [PMID 17138693].
